Pathway: Purine metabolism - Rubrobacter xylanophilus
KEGG pathway rxy00230
Organism: Rubrobacter xylanophilus (Prokaryotes > Bacteria > Actinomycetota > Rubrobacter)
The steps and any description are KEGG's general ones. This genome's genes are matched to them by orthology.
Class: Metabolism > Nucleotide metabolism

## De novo purine biosynthesis, PRPP + glutamine => IMP (module M00048, complete in this genome)
Step 1: 5-Phospho-alpha-D-ribose 1-diphosphate + L-Glutamine => 5-Phosphoribosylamine. 5-Phosphoribosylamine + Diphosphate + L-Glutamate <=> L-Glutamine + 5-Phospho-alpha-D-ribose 1-diphosphate + H2O (R01072, EC 2.4.2.14). Catalysed by amidophosphoribosyltransferase: Rxyl_0997.
Step 2: 5-Phosphoribosylamine => 5'-Phosphoribosylglycinamide. ATP + 5-Phosphoribosylamine + Glycine <=> ADP + Orthophosphate + 5'-Phosphoribosylglycinamide (R04144, EC 6.3.4.13). Catalysed by phosphoribosylamine---glycine ligase: Rxyl_0991.
Step 3: 5'-Phosphoribosylglycinamide => 5'-Phosphoribosyl-N-formylglycinamide. 10-Formyltetrahydrofolate + 5'-Phosphoribosylglycinamide <=> Tetrahydrofolate + 5'-Phosphoribosyl-N-formylglycinamide (R04325, EC 2.1.2.2). Catalysed by phosphoribosylglycinamide formyltransferase 1: Rxyl_0999.
Step 4: 5'-Phosphoribosyl-N-formylglycinamide => 2-(Formamido)-N1-(5'-phosphoribosyl)acetamidine. ATP + 5'-Phosphoribosyl-N-formylglycinamide + L-Glutamine + H2O <=> ADP + Orthophosphate + 2-(Formamido)-N1-(5'-phosphoribosyl)acetamidine + L-Glutamate (R04463, EC 6.3.5.3). Catalysed by phosphoribosylformylglycinamidine synthase subunit PurS: Rxyl_0994; phosphoribosylformylglycinamidine synthase subunit PurQ / glutaminase: Rxyl_0995; phosphoribosylformylglycinamidine synthase subunit PurL: Rxyl_0996.
Step 5: 2-(Formamido)-N1-(5'-phosphoribosyl)acetamidine => Aminoimidazole ribotide. ATP + 2-(Formamido)-N1-(5'-phosphoribosyl)acetamidine <=> ADP + Orthophosphate + Aminoimidazole ribotide (R04208, EC 6.3.3.1). Catalysed by phosphoribosylformylglycinamidine cyclo-ligase: Rxyl_0998.
Step 6: Aminoimidazole ribotide => 5-Carboxyamino-1-(5-phospho-D-ribosyl)imidazole. ATP + Aminoimidazole ribotide + HCO3- <=> ADP + Orthophosphate + 5-Carboxyamino-1-(5-phospho-D-ribosyl)imidazole (R07404, EC 6.3.4.18). Catalysed by 5-(carboxyamino)imidazole ribonucleotide synthase: Rxyl_0254.
Step 7: 5-Carboxyamino-1-(5-phospho-D-ribosyl)imidazole <=> 1-(5-Phospho-D-ribosyl)-5-amino-4-imidazolecarboxylate (R07405, EC 5.4.99.18). Catalysed by 5-(carboxyamino)imidazole ribonucleotide mutase: Rxyl_0253.
Step 8: 1-(5-Phospho-D-ribosyl)-5-amino-4-imidazolecarboxylate <=> 1-(5'-Phosphoribosyl)-5-amino-4-(N-succinocarboxamide)-imidazole. ATP + 1-(5-Phospho-D-ribosyl)-5-amino-4-imidazolecarboxylate + L-Aspartate <=> ADP + Orthophosphate + 1-(5'-Phosphoribosyl)-5-amino-4-(N-succinocarboxamide)-imidazole (R04591, EC 6.3.2.6). Catalysed by phosphoribosylaminoimidazole-succinocarboxamide synthase: Rxyl_0993.
Step 9: 1-(5'-Phosphoribosyl)-5-amino-4-(N-succinocarboxamide)-imidazole <=> 1-(5'-Phosphoribosyl)-5-amino-4-imidazolecarboxamide. 1-(5'-Phosphoribosyl)-5-amino-4-(N-succinocarboxamide)-imidazole <=> Fumarate + 1-(5'-Phosphoribosyl)-5-amino-4-imidazolecarboxamide (R04559, EC 4.3.2.2). Catalysed by adenylosuccinate lyase: Rxyl_0992.
Step 10: 1-(5'-Phosphoribosyl)-5-amino-4-imidazolecarboxamide => 1-(5'-Phosphoribosyl)-5-formamido-4-imidazolecarboxamide. 10-Formyltetrahydrofolate + 1-(5'-Phosphoribosyl)-5-amino-4-imidazolecarboxamide <=> Tetrahydrofolate + 1-(5'-Phosphoribosyl)-5-formamido-4-imidazolecarboxamide (R04560, EC 2.1.2.3). Catalysed by phosphoribosylaminoimidazolecarboxamide formyltransferase / IMP cyclohydrolase: Rxyl_1000.
Step 11: 1-(5'-Phosphoribosyl)-5-formamido-4-imidazolecarboxamide <=> IMP. IMP + H2O <=> 1-(5'-Phosphoribosyl)-5-formamido-4-imidazolecarboxamide (R01127, EC 3.5.4.10). Catalysed by phosphoribosylaminoimidazolecarboxamide formyltransferase / IMP cyclohydrolase: Rxyl_1000.

## Guanine ribonucleotide biosynthesis, IMP => GDP,GTP (module M00050, complete in this genome)
Step 1: IMP => Xanthosine 5'-phosphate. IMP + NAD+ + H2O <=> Xanthosine 5'-phosphate + NADH + H+ (R01130, EC 1.1.1.205). Catalysed by IMP dehydrogenase: Rxyl_0815.
Step 2: Xanthosine 5'-phosphate => GMP. ATP + Xanthosine 5'-phosphate + Ammonia <=> AMP + Diphosphate + GMP (R01230, EC 6.3.5.2). Catalysed by GMP synthase (glutamine-hydrolysing): Rxyl_0816. Alternatively: ATP + Xanthosine 5'-phosphate + L-Glutamine + H2O <=> AMP + Diphosphate + GMP + L-Glutamate (R01231, EC 6.3.5.2). Catalysed by GMP synthase (glutamine-hydrolysing): Rxyl_0816.
Step 3: GMP <=> GDP. ATP + GMP <=> ADP + GDP (R00332, EC 2.7.4.8). Catalysed by guanylate kinase: Rxyl_1473.
Step 4: GDP <=> GTP. ATP + GDP <=> ADP + GTP (R00330, EC 2.7.4.6). Catalysed by nucleoside-diphosphate kinase: Rxyl_1532.

## Adenine ribonucleotide biosynthesis, IMP => ADP,ATP (module M00049, complete in this genome)
Step 1: IMP => N6-(1,2-Dicarboxyethyl)-AMP. GTP + IMP + L-Aspartate <=> GDP + Orthophosphate + N6-(1,2-Dicarboxyethyl)-AMP (R01135, EC 6.3.4.4). Catalysed by adenylosuccinate synthase: Rxyl_0990.
Step 2: N6-(1,2-Dicarboxyethyl)-AMP => AMP. N6-(1,2-Dicarboxyethyl)-AMP <=> Fumarate + AMP (R01083, EC 4.3.2.2). Catalysed by adenylosuccinate lyase: Rxyl_0992.
Step 3: AMP <=> ADP. ATP + AMP <=> 2 ADP (R00127, EC 2.7.4.3). Catalysed by adenylate kinase: Rxyl_2134.
Step 4: ADP <=> ATP. ATP + NDP <=> ADP + Nucleoside triphosphate (R00331, EC 2.7.4.6). Catalysed by nucleoside-diphosphate kinase: Rxyl_1532.

## Deoxyribonucleotide biosynthesis, ADP/GDP/CDP/UDP => dATP/dGTP/dCTP/dUTP (module M00053, partly present)
Step 1: ADP => dADP. dADP + Thioredoxin disulfide + H2O <=> Thioredoxin + ADP (R02017, EC 1.17.4.1). Catalysed by ribonucleoside-diphosphate reductase alpha chain: Rxyl_2874.
Step 2: dADP <=> dATP. ATP + dADP <=> ADP + dATP (R01137, EC 2.7.4.6). Catalysed by nucleoside-diphosphate kinase: Rxyl_1532.
Step 3: New starting compound: GDP => dGDP. dGDP + Thioredoxin disulfide + H2O <=> GDP + Thioredoxin (R02019, EC 1.17.4.1). Catalysed by ribonucleoside-diphosphate reductase alpha chain: Rxyl_2874.
Step 4: dGDP <=> dGTP. ATP + dGDP <=> ADP + dGTP (R01857, EC 2.7.4.6). Catalysed by nucleoside-diphosphate kinase: Rxyl_1532.
Step 5: New starting compound: CDP => dCDP. dCDP + Thioredoxin disulfide + H2O <=> Thioredoxin + CDP (R02024, EC 1.17.4.1). Catalysed by ribonucleoside-diphosphate reductase alpha chain: Rxyl_2874.
Step 6: dCDP => dCTP. ATP + dCDP <=> ADP + dCTP (R02326, EC 2.7.4.6). Catalysed by nucleoside-diphosphate kinase: Rxyl_1532.
Step 7: New starting compound: UDP => dUDP. dUDP + Thioredoxin disulfide + H2O <=> Thioredoxin + UDP (R02018, EC 1.17.4.1). Catalysed by ribonucleoside-diphosphate reductase alpha chain: Rxyl_2874.
Step 8: dUDP => dUTP. ATP + dUDP <=> ADP + dUTP (R02331, EC 2.7.4.6). Catalysed by nucleoside-diphosphate kinase: Rxyl_1532.

## Purine degradation, xanthine => urea (module M00546, partly present)
Step 1: Xanthine => Urate. Reaction R02103 or R02107. No gene is listed for this step.
Step 2: Urate => 5-Hydroxyisourate. Urate + Oxygen + H2O <=> 5-Hydroxyisourate + Hydrogen peroxide (R02106, EC 1.7.3.3). Catalysed by urate oxidase: Rxyl_2843.
Step 3: 5-Hydroxyisourate => 5-Hydroxy-2-oxo-4-ureido-2,5-dihydro-1H-imidazole-5-carboxylate. 5-Hydroxyisourate + H2O <=> 5-Hydroxy-2-oxo-4-ureido-2,5-dihydro-1H-imidazole-5-carboxylate (R06601, EC 3.5.2.17). Catalysed by 5-hydroxyisourate hydrolase: Rxyl_2844.
Step 4: 5-Hydroxy-2-oxo-4-ureido-2,5-dihydro-1H-imidazole-5-carboxylate => (S)-Allantoin. 5-Hydroxy-2-oxo-4-ureido-2,5-dihydro-1H-imidazole-5-carboxylate <=> (S)-Allantoin + CO2 (R06604, EC 4.1.1.97). Catalysed by 2-oxo-4-hydroxy-4-carboxy-5-ureidoimidazoline decarboxylase: Rxyl_2841.
Step 5: (S)-Allantoin <=> Allantoate. (S)-Allantoin + H2O <=> Allantoate (R02425, EC 3.5.2.5). Catalysed by allantoinase: Rxyl_2845.
Step 6: Allantoate <=> Urea. Reaction R02422. No gene is listed for this step.

## Adenine ribonucleotide degradation, AMP => Urate (module M00958, partly present)
Step 1: AMP => IMP. Reaction R00181. No gene is listed for this step.
Step 2: IMP => Inosine. IMP + H2O <=> Inosine + Orthophosphate (R01126, EC 3.1.3.5). Catalysed by 5'-nucleotidase: Rxyl_0306; 5'/3'-nucleotidase: Rxyl_2311.
Step 3: From the substrate of step 1: AMP => Adenosine. AMP + H2O <=> Adenosine + Orthophosphate (R00183, EC 3.1.3.5). Catalysed by 5'-nucleotidase: Rxyl_0306; 5'/3'-nucleotidase: Rxyl_2311.
Step 4: Adenosine => Inosine. Adenosine + H2O <=> Inosine + Ammonia (R01560, EC 3.5.4.4). Catalysed by purine-nucleoside/S-methyl-5'-thioadenosine phosphorylase / adenosine deaminase: Rxyl_1488.
Step 5: Inosine <=> Hypoxanthine. Inosine + Orthophosphate <=> Hypoxanthine + alpha-D-Ribose 1-phosphate (R01863, EC 2.4.2.1). Catalysed by purine-nucleoside phosphorylase: Rxyl_0606; purine-nucleoside/S-methyl-5'-thioadenosine phosphorylase / adenosine deaminase: Rxyl_1488.
Step 6: Hypoxanthine => Xanthine. Reaction R01768 or R01769. No gene is listed for this step.
Step 7: Xanthine => Urate. Reaction R02103 or R02107. No gene is listed for this step.

## Guanine ribonucleotide degradation, GMP => Urate (module M00959, partly present)
Step 1: GMP => Guanosine. GMP + H2O <=> Guanosine + Orthophosphate (R01227, EC 3.1.3.5). Catalysed by 5'-nucleotidase: Rxyl_0306; 5'/3'-nucleotidase: Rxyl_2311.
Step 2: Guanosine <=> Guanine. Guanosine + Orthophosphate <=> Guanine + alpha-D-Ribose 1-phosphate (R02147, EC 2.4.2.1). Catalysed by purine-nucleoside phosphorylase: Rxyl_0606; purine-nucleoside/S-methyl-5'-thioadenosine phosphorylase / adenosine deaminase: Rxyl_1488.
Step 3: Guanine => Xanthine. Reaction R01676. No gene is listed for this step.
Step 4: Xanthine => Urate. Reaction R02103 or R02107. No gene is listed for this step.

## Further reactions
  D-Ribose 5-phosphate => 5-Phospho-alpha-D-ribose 1-diphosphate. ATP + D-Ribose 5-phosphate <=> AMP + 5-Phospho-alpha-D-ribose 1-diphosphate (R01049, EC 2.7.6.1). Catalysed by ribose-phosphate pyrophosphokinase: Rxyl_0895.
  1-(5'-Phosphoribosyl)-5-amino-4-imidazolecarboxamide <=> 5-Amino-4-imidazolecarboxyamide. 1-(5'-Phosphoribosyl)-5-amino-4-imidazolecarboxamide + Diphosphate <=> 5-Amino-4-imidazolecarboxyamide + 5-Phospho-alpha-D-ribose 1-diphosphate (R04378, EC 2.4.2.7). Catalysed by adenine phosphoribosyltransferase: Rxyl_1432.
  Adenine => Hypoxanthine. Adenine + H2O <=> Hypoxanthine + Ammonia (R01244, EC 3.5.4.2). Catalysed by adenine deaminase: Rxyl_0377, Rxyl_1744.
  Hypoxanthine => IMP. IMP + Diphosphate <=> Hypoxanthine + 5-Phospho-alpha-D-ribose 1-diphosphate (R01132, EC 2.4.2.8). Catalysed by hypoxanthine phosphoribosyltransferase: Rxyl_2186, Rxyl_2835.
  Adenine <=> Deoxyadenosine. Deoxyadenosine + Orthophosphate <=> Adenine + 2-Deoxy-D-ribose 1-phosphate (R02557, EC 2.4.2.1). Catalysed by purine-nucleoside phosphorylase: Rxyl_0606.
  dAMP <=> dADP. ATP + dAMP <=> ADP + dADP (R01547, EC 2.7.4.3). Catalysed by adenylate kinase: Rxyl_2134.
  dAMP <=> Deoxyadenosine. dAMP + H2O <=> Deoxyadenosine + Orthophosphate (R02088, EC 3.1.3.5). Catalysed by 5'-nucleotidase: Rxyl_0306; 5'/3'-nucleotidase: Rxyl_2311.
  Deoxyinosine <=> Hypoxanthine. Deoxyinosine + Orthophosphate <=> Hypoxanthine + 2-Deoxy-D-ribose 1-phosphate (R02748, EC 2.4.2.1). Catalysed by purine-nucleoside phosphorylase: Rxyl_0606.
  AMP <=> Adenine. AMP + Diphosphate <=> Adenine + 5-Phospho-alpha-D-ribose 1-diphosphate (R00190, EC 2.4.2.7). Catalysed by adenine phosphoribosyltransferase: Rxyl_1432.
  Adenosine <=> Adenine. Adenosine + Orthophosphate <=> Adenine + alpha-D-Ribose 1-phosphate (R01561, EC 2.4.2.1). Catalysed by purine-nucleoside phosphorylase: Rxyl_0606; purine-nucleoside/S-methyl-5'-thioadenosine phosphorylase / adenosine deaminase: Rxyl_1488.
  Xanthine => Xanthosine 5'-phosphate. Xanthosine 5'-phosphate + Diphosphate <=> Xanthine + 5-Phospho-alpha-D-ribose 1-diphosphate (R02142, EC 2.4.2.8). Catalysed by hypoxanthine phosphoribosyltransferase: Rxyl_2186, Rxyl_2835.
  Xanthosine 5'-phosphate => Xanthosine. Xanthosine 5'-phosphate + H2O <=> Xanthosine + Orthophosphate (R02719, EC 3.1.3.5). Catalysed by 5'-nucleotidase: Rxyl_0306; 5'/3'-nucleotidase: Rxyl_2311.
  Xanthosine <=> Xanthine. Xanthosine + Orthophosphate <=> Xanthine + alpha-D-Ribose 1-phosphate (R02297, EC 2.4.2.1). Catalysed by purine-nucleoside phosphorylase: Rxyl_0606.
  Allantoate => (S)-Ureidoglycine. Allantoate + H2O <=> (S)-Ureidoglycine + Ammonia + CO2 (R02423, EC 3.5.3.9). Catalysed by allantoate deiminase: Rxyl_2745.
  Carbamoyl phosphate => HCO3- + Ammonia. ATP + Ammonia + HCO3- <=> ADP + Carbamoyl phosphate + H2O (R00150, EC 2.7.2.2). Catalysed by carbamate kinase: Rxyl_2848.
  Allantoate => Carbamoyl phosphate + (S)-Ureidoglycine. Allantoate + Orthophosphate <=> (S)-Ureidoglycine + Carbamoyl phosphate (R12703, EC 2.1.3.16). Catalysed by ureidoglycine carbamoyltransferase: Rxyl_2847.
  P1,P4-Bis(5'-adenosyl)tetraphosphate => ADP. P1,P4-Bis(5'-adenosyl)tetraphosphate + H2O <=> 2 ADP (R00125, EC 3.6.1.41). Catalysed by bis(5'-nucleosyl)-tetraphosphatase (symmetrical): Rxyl_2559.
  Guanine => GMP. GMP + Diphosphate <=> Guanine + 5-Phospho-alpha-D-ribose 1-diphosphate (R01229, EC 2.4.2.8). Catalysed by hypoxanthine phosphoribosyltransferase: Rxyl_2186, Rxyl_2835.
  dGTP => dGMP. dGTP + H2O <=> dGMP + Diphosphate (R01855, EC 3.6.1.-). Catalysed by XTP/dITP diphosphohydrolase: Rxyl_2326.
  dGMP <=> Deoxyguanosine. dGMP + H2O <=> Deoxyguanosine + Orthophosphate (R01968, EC 3.1.3.5). Catalysed by 5'-nucleotidase: Rxyl_0306; 5'/3'-nucleotidase: Rxyl_2311.
  dGMP <=> dGDP. ATP + dGMP <=> ADP + dGDP (R02090, EC 2.7.4.8). Catalysed by guanylate kinase: Rxyl_1473.
  N6-Succino-2-amino-2'-deoxyadenylate => dZMP. N6-Succino-2-amino-2'-deoxyadenylate <=> dZMP + Fumarate (R12851, EC 4.3.2.2). Catalysed by adenylosuccinate lyase: Rxyl_0992.
  dZMP => dZDP. dZMP + ATP <=> dZDP + ADP (R12852, EC 2.7.4.8). Catalysed by guanylate kinase: Rxyl_1473.
  dZDP => dZTP. dZDP + ATP <=> dZTP + ADP (R12853, EC 2.7.4.6). Catalysed by nucleoside-diphosphate kinase: Rxyl_1532.
  Deoxyguanosine <=> Guanine. Deoxyguanosine + Orthophosphate <=> Guanine + 2-Deoxy-D-ribose 1-phosphate (R01969, EC 2.4.2.1). Catalysed by purine-nucleoside phosphorylase: Rxyl_0606.
  dGTP => Deoxyguanosine. dGTP + H2O <=> Deoxyguanosine + Triphosphate (R01856, EC 3.1.5.1). Catalysed by dGTPase: Rxyl_1503.
  GTP => Guanosine 3'-diphosphate 5'-triphosphate. ATP + GTP <=> AMP + Guanosine 3'-diphosphate 5'-triphosphate (R00429, EC 2.7.6.5). Catalysed by GTP diphosphokinase / guanosine-3',5'-bis(diphosphate) 3'-diphosphatase: Rxyl_1338.
  Guanosine 3',5'-bis(diphosphate) <=> GDP. Guanosine 3',5'-bis(diphosphate) + H2O <=> GDP + Diphosphate (R00336, EC 3.1.7.2). Catalysed by GTP diphosphokinase / guanosine-3',5'-bis(diphosphate) 3'-diphosphatase: Rxyl_1338.
  IDP <=> ITP. ATP + IDP <=> ADP + ITP (R00722, EC 2.7.4.6). Catalysed by nucleoside-diphosphate kinase: Rxyl_1532.
  ITP => IMP. ITP + H2O <=> IMP + Diphosphate (R00720, EC 3.6.1.66). Catalysed by XTP/dITP diphosphohydrolase: Rxyl_2326.
  ADP-ribose => D-Ribose 5-phosphate. ADP-ribose + H2O <=> AMP + D-Ribose 5-phosphate (R01054, EC 3.6.1.13, 3.6.1.-). Catalysed by ADP-ribose diphosphatase: Rxyl_2794.
  alpha-D-Ribose 1-phosphate <=> D-Ribose 5-phosphate (R01057, EC 5.4.2.7). Catalysed by phosphopentomutase: Rxyl_0610.
  XTP => Xanthosine 5'-phosphate. XTP + H2O <=> Xanthosine 5'-phosphate + Diphosphate (R02720, EC 3.6.1.66). Catalysed by XTP/dITP diphosphohydrolase: Rxyl_2326.
  dIDP <=> dITP. ATP + dIDP <=> ADP + dITP (R03530, EC 2.7.4.6). Catalysed by nucleoside-diphosphate kinase: Rxyl_1532.
  dITP => 2'-Deoxyinosine 5'-phosphate. dITP + H2O <=> 2'-Deoxyinosine 5'-phosphate + Diphosphate (R03531, EC 3.6.1.66). Catalysed by XTP/dITP diphosphohydrolase: Rxyl_2326.
  2',3'-Cyclic AMP => 3'-AMP. 2',3'-Cyclic AMP + H2O <=> 3'-AMP (R03537, EC 3.1.4.16). Catalysed by 2',3'-cyclic-nucleotide 2'-phosphodiesterase: Rxyl_0516.
  3'-AMP => Adenosine. 3'-AMP + H2O <=> Adenosine + Orthophosphate (R01562, EC 3.1.3.6). Catalysed by 5'/3'-nucleotidase: Rxyl_2311.
  2',3'-Cyclic GMP => Guanosine 3'-phosphate. 2',3'-Cyclic GMP + H2O <=> Guanosine 3'-phosphate (R05135, EC 3.1.4.16). Catalysed by 2',3'-cyclic-nucleotide 2'-phosphodiesterase: Rxyl_0516.
  Guanosine 3'-phosphate => Guanosine. Guanosine 3'-phosphate + H2O <=> Guanosine + Orthophosphate (R02148, EC 3.1.3.6). Catalysed by 5'/3'-nucleotidase: Rxyl_2311.
  Sulfate => Adenylyl sulfate. ATP + Sulfate <=> Diphosphate + Adenylyl sulfate (R00529, EC 2.7.7.4). Catalysed by sulfate adenylyltransferase: Rxyl_0966.
  Adenylyl sulfate => 3'-Phosphoadenylyl sulfate. ATP + Adenylyl sulfate <=> ADP + 3'-Phosphoadenylyl sulfate (R00509, EC 2.7.1.25). Catalysed by adenylylsulfate kinase: Rxyl_0967, Rxyl_2355.

## Modules complete in this genome
  De novo purine biosynthesis, PRPP + glutamine => IMP (M00048)
  Adenine ribonucleotide biosynthesis, IMP => ADP,ATP (M00049)
  Guanine ribonucleotide biosynthesis, IMP => GDP,GTP (M00050)
  PRPP biosynthesis, ribose-5P => PRPP (M00005)
